Organism: Kitasatospora viridis. Proteins placed by automatic annotation (unreviewed entries).

Sub-pathway: FAD from FMN
Step 1 of 1: FAD synthase (EC 2.7.7.2); riboflavin kinase (EC 2.7.1.26). Genes: FHX73_111458 (A0A561UE73)
  FMN + ATP + H(+) = FAD + diphosphate [RHEA:17237]
  riboflavin + ATP = FMN + ADP + H(+) [RHEA:14357]

Pathway: FAD biosynthesis (cofactor biosynthesis) in Kitasatospora viridis.
